A KEGG organism pathway
Organism: Flavivirga eckloniae (Prokaryotes > Bacteria > Bacteroidota > Flavivirga)
Genes are placed on KEGG's reference pathway by orthology. The organism may not use every step.

## Reaction sequence 1
Step 1: Acetyl-[acyl-carrier protein] + Malonyl-[acyl-carrier protein] => Acetoacetyl-[acp]. Acetyl-[acyl-carrier protein] + Malonyl-[acyl-carrier protein] <=> Acetoacetyl-[acp] + CO2 + Acyl-carrier protein (R04355, EC 2.3.1.179, 2.3.1.41). Catalysed by 3-oxoacyl-[acyl-carrier-protein] synthase I: C1H87_13090, C1H87_13150; 3-oxoacyl-[acyl-carrier-protein] synthase II: fabF (C1H87_21785), fabF (C1H87_13250), C1H87_13070, C1H87_10880.
Step 2: Acetoacetyl-[acp] <=> (3R)-3-Hydroxybutanoyl-[acyl-carrier protein]. (3R)-3-Hydroxybutanoyl-[acyl-carrier protein] + NADP+ <=> Acetoacetyl-[acp] + NADPH + H+ (R04533, EC 1.1.1.100). Catalysed by 3-oxoacyl-[acyl-carrier protein] reductase: C1H87_13155, C1H87_06620, fabG (C1H87_00595), C1H87_16770.
Step 3: (3R)-3-Hydroxybutanoyl-[acyl-carrier protein] <=> But-2-enoyl-[acyl-carrier protein]. (3R)-3-Hydroxybutanoyl-[acyl-carrier protein] <=> But-2-enoyl-[acyl-carrier protein] + H2O (R04428, EC 4.2.1.59). Catalysed by 3-hydroxyacyl-[acyl-carrier-protein] dehydratase: C1H87_13035; UDP-3-O-[3-hydroxymyristoyl] N-acetylglucosamine deacetylase / 3-hydroxyacyl-[acyl-carrier-protein] dehydratase: C1H87_00560.
Step 4: But-2-enoyl-[acyl-carrier protein] <=> Butyryl-[acp]. Butyryl-[acp] + NAD+ <=> But-2-enoyl-[acyl-carrier protein] + NADH + H+ (R04429, EC 1.3.1.9). Catalysed by enoyl-[acyl-carrier protein] reductase I: C1H87_03480; enoyl-[acyl-carrier protein] reductase II: C1H87_03100. Alternatively: Butyryl-[acp] + NADP+ <=> But-2-enoyl-[acyl-carrier protein] + NADPH + H+ (R04430, EC 1.3.1.10). Catalysed by enoyl-[acyl-carrier protein] reductase I: C1H87_03480.
Step 5: Butyryl-[acp] + Malonyl-[acyl-carrier protein] => 3-Oxohexanoyl-[acp]. Butyryl-[acp] + Malonyl-[acyl-carrier protein] <=> 3-Oxohexanoyl-[acp] + CO2 + Acyl-carrier protein (R04952, EC 2.3.1.179, 2.3.1.41). Catalysed by 3-oxoacyl-[acyl-carrier-protein] synthase I: C1H87_13090, C1H87_13150; 3-oxoacyl-[acyl-carrier-protein] synthase II: fabF, C1H87_13070, C1H87_10880.
Step 6: 3-Oxohexanoyl-[acp] <=> (3R)-3-Hydroxyhexanoyl-[acyl-carrier protein]. (3R)-3-Hydroxyhexanoyl-[acyl-carrier protein] + NADP+ <=> 3-Oxohexanoyl-[acp] + NADPH + H+ (R04953, EC 1.1.1.100). Catalysed by 3-oxoacyl-[acyl-carrier protein] reductase: C1H87_13155, C1H87_06620, fabG, C1H87_16770.
Step 7: (3R)-3-Hydroxyhexanoyl-[acyl-carrier protein] <=> trans-Hex-2-enoyl-[acp]. (3R)-3-Hydroxyhexanoyl-[acyl-carrier protein] <=> trans-Hex-2-enoyl-[acp] + H2O (R04954, EC 4.2.1.59). Catalysed by 3-hydroxyacyl-[acyl-carrier-protein] dehydratase: C1H87_13035; UDP-3-O-[3-hydroxymyristoyl] N-acetylglucosamine deacetylase / 3-hydroxyacyl-[acyl-carrier-protein] dehydratase: C1H87_00560.
Step 8: trans-Hex-2-enoyl-[acp] <=> Hexanoyl-[acp]. Hexanoyl-[acp] + NAD+ <=> trans-Hex-2-enoyl-[acp] + NADH + H+ (R04955, EC 1.3.1.9). Catalysed by enoyl-[acyl-carrier protein] reductase I: C1H87_03480; enoyl-[acyl-carrier protein] reductase II: C1H87_03100. Alternatively: Hexanoyl-[acp] + NADP+ <=> trans-Hex-2-enoyl-[acp] + NADPH + H+ (R04956, EC 1.3.1.10). Catalysed by enoyl-[acyl-carrier protein] reductase I: C1H87_03480.
Step 9: Hexanoyl-[acp] + Malonyl-[acyl-carrier protein] => 3-Oxooctanoyl-[acp]. Hexanoyl-[acp] + Malonyl-[acyl-carrier protein] <=> 3-Oxooctanoyl-[acp] + CO2 + Acyl-carrier protein (R04957, EC 2.3.1.179, 2.3.1.41). Catalysed by 3-oxoacyl-[acyl-carrier-protein] synthase I: C1H87_13090, C1H87_13150; 3-oxoacyl-[acyl-carrier-protein] synthase II: fabF, C1H87_13070, C1H87_10880.
Step 10: 3-Oxooctanoyl-[acp] <=> (3R)-3-Hydroxyoctanoyl-[acyl-carrier protein]. (3R)-3-Hydroxyoctanoyl-[acyl-carrier protein] + NADP+ <=> 3-Oxooctanoyl-[acp] + NADPH + H+ (R04536, EC 1.1.1.100). Catalysed by 3-oxoacyl-[acyl-carrier protein] reductase: C1H87_13155, C1H87_06620, fabG, C1H87_16770.
Step 11: (3R)-3-Hydroxyoctanoyl-[acyl-carrier protein] <=> trans-Oct-2-enoyl-[acp]. (3R)-3-Hydroxyoctanoyl-[acyl-carrier protein] <=> trans-Oct-2-enoyl-[acp] + H2O (R04537, EC 4.2.1.59). Catalysed by 3-hydroxyacyl-[acyl-carrier-protein] dehydratase: C1H87_13035; UDP-3-O-[3-hydroxymyristoyl] N-acetylglucosamine deacetylase / 3-hydroxyacyl-[acyl-carrier-protein] dehydratase: C1H87_00560.
Step 12: trans-Oct-2-enoyl-[acp] <=> Octanoyl-[acp]. Octanoyl-[acp] + NAD+ <=> trans-Oct-2-enoyl-[acp] + NADH + H+ (R04958, EC 1.3.1.9). Catalysed by enoyl-[acyl-carrier protein] reductase I: C1H87_03480; enoyl-[acyl-carrier protein] reductase II: C1H87_03100. Alternatively: Octanoyl-[acp] + NADP+ <=> trans-Oct-2-enoyl-[acp] + NADPH + H+ (R04959, EC 1.3.1.10). Catalysed by enoyl-[acyl-carrier protein] reductase I: C1H87_03480.
Step 13: Octanoyl-[acp] + Malonyl-[acyl-carrier protein] => 3-Oxodecanoyl-[acp]. Octanoyl-[acp] + Malonyl-[acyl-carrier protein] <=> 3-Oxodecanoyl-[acp] + CO2 + Acyl-carrier protein (R04960, EC 2.3.1.179, 2.3.1.41). Catalysed by 3-oxoacyl-[acyl-carrier-protein] synthase I: C1H87_13090, C1H87_13150; 3-oxoacyl-[acyl-carrier-protein] synthase II: fabF, C1H87_13070, C1H87_10880.
Step 14: 3-Oxodecanoyl-[acp] <=> (3R)-3-Hydroxydecanoyl-[acyl-carrier protein]. (3R)-3-Hydroxydecanoyl-[acyl-carrier protein] + NADP+ <=> 3-Oxodecanoyl-[acp] + NADPH (R04534, EC 1.1.1.100). Catalysed by 3-oxoacyl-[acyl-carrier protein] reductase: C1H87_13155, C1H87_06620, fabG, C1H87_16770.
Step 15: (3R)-3-Hydroxydecanoyl-[acyl-carrier protein] <=> trans-Dec-2-enoyl-[acp]. (3R)-3-Hydroxydecanoyl-[acyl-carrier protein] <=> trans-Dec-2-enoyl-[acp] + H2O (R04535, EC 4.2.1.59). Catalysed by 3-hydroxyacyl-[acyl-carrier-protein] dehydratase: C1H87_13035; UDP-3-O-[3-hydroxymyristoyl] N-acetylglucosamine deacetylase / 3-hydroxyacyl-[acyl-carrier-protein] dehydratase: C1H87_00560.
Step 16: trans-Dec-2-enoyl-[acp] <=> Decanoyl-[acp]. Decanoyl-[acp] + NAD+ <=> trans-Dec-2-enoyl-[acp] + NADH + H+ (R04961, EC 1.3.1.9). Catalysed by enoyl-[acyl-carrier protein] reductase I: C1H87_03480; enoyl-[acyl-carrier protein] reductase II: C1H87_03100. Alternatively: Decanoyl-[acp] + NADP+ <=> trans-Dec-2-enoyl-[acp] + NADPH + H+ (R04962, EC 1.3.1.10). Catalysed by enoyl-[acyl-carrier protein] reductase I: C1H87_03480.
Step 17: Decanoyl-[acp] + Malonyl-[acyl-carrier protein] => 3-Oxododecanoyl-[acp]. Decanoyl-[acp] + Malonyl-[acyl-carrier protein] <=> 3-Oxododecanoyl-[acp] + CO2 + Acyl-carrier protein (R04963, EC 2.3.1.179, 2.3.1.41). Catalysed by 3-oxoacyl-[acyl-carrier-protein] synthase I: C1H87_13090, C1H87_13150; 3-oxoacyl-[acyl-carrier-protein] synthase II: fabF, C1H87_13070, C1H87_10880.
Step 18: 3-Oxododecanoyl-[acp] <=> (3R)-3-Hydroxydodecanoyl-[acyl-carrier protein]. (3R)-3-Hydroxydodecanoyl-[acyl-carrier protein] + NADP+ <=> 3-Oxododecanoyl-[acp] + NADPH + H+ (R04964, EC 1.1.1.100). Catalysed by 3-oxoacyl-[acyl-carrier protein] reductase: C1H87_13155, C1H87_06620, fabG, C1H87_16770.
Step 19: (3R)-3-Hydroxydodecanoyl-[acyl-carrier protein] <=> trans-Dodec-2-enoyl-[acp]. (3R)-3-Hydroxydodecanoyl-[acyl-carrier protein] <=> trans-Dodec-2-enoyl-[acp] + H2O (R04965, EC 4.2.1.59). Catalysed by 3-hydroxyacyl-[acyl-carrier-protein] dehydratase: C1H87_13035; UDP-3-O-[3-hydroxymyristoyl] N-acetylglucosamine deacetylase / 3-hydroxyacyl-[acyl-carrier-protein] dehydratase: C1H87_00560.
Step 20: trans-Dodec-2-enoyl-[acp] <=> Dodecanoyl-[acyl-carrier protein]. Dodecanoyl-[acyl-carrier protein] + NAD+ <=> trans-Dodec-2-enoyl-[acp] + NADH + H+ (R04724, EC 1.3.1.9). Catalysed by enoyl-[acyl-carrier protein] reductase I: C1H87_03480; enoyl-[acyl-carrier protein] reductase II: C1H87_03100. Alternatively: Dodecanoyl-[acyl-carrier protein] + NADP+ <=> trans-Dodec-2-enoyl-[acp] + NADPH + H+ (R04725, EC 1.3.1.10). Catalysed by enoyl-[acyl-carrier protein] reductase I: C1H87_03480.
Step 21: Dodecanoyl-[acyl-carrier protein] + Malonyl-[acyl-carrier protein] => 3-Oxotetradecanoyl-[acp]. Dodecanoyl-[acyl-carrier protein] + Malonyl-[acyl-carrier protein] <=> 3-Oxotetradecanoyl-[acp] + CO2 + Acyl-carrier protein (R04726, EC 2.3.1.179, 2.3.1.41). Catalysed by 3-oxoacyl-[acyl-carrier-protein] synthase I: C1H87_13090, C1H87_13150; 3-oxoacyl-[acyl-carrier-protein] synthase II: fabF, C1H87_13070, C1H87_10880.
Step 22: 3-Oxotetradecanoyl-[acp] <=> (3R)-3-Hydroxytetradecanoyl-[acyl-carrier protein]. (3R)-3-Hydroxytetradecanoyl-[acyl-carrier protein] + NADP+ <=> 3-Oxotetradecanoyl-[acp] + NADPH + H+ (R04566, EC 1.1.1.100). Catalysed by 3-oxoacyl-[acyl-carrier protein] reductase: C1H87_13155, C1H87_06620, fabG, C1H87_16770.
Step 23: (3R)-3-Hydroxytetradecanoyl-[acyl-carrier protein] <=> trans-Tetradec-2-enoyl-[acp]. (3R)-3-Hydroxytetradecanoyl-[acyl-carrier protein] <=> trans-Tetradec-2-enoyl-[acp] + H2O (R04568, EC 4.2.1.59). Catalysed by 3-hydroxyacyl-[acyl-carrier-protein] dehydratase: C1H87_13035; UDP-3-O-[3-hydroxymyristoyl] N-acetylglucosamine deacetylase / 3-hydroxyacyl-[acyl-carrier-protein] dehydratase: C1H87_00560.
Step 24: trans-Tetradec-2-enoyl-[acp] <=> Tetradecanoyl-[acp]. Tetradecanoyl-[acp] + NAD+ <=> trans-Tetradec-2-enoyl-[acp] + NADH + H+ (R04966, EC 1.3.1.9). Catalysed by enoyl-[acyl-carrier protein] reductase I: C1H87_03480; enoyl-[acyl-carrier protein] reductase II: C1H87_03100. Alternatively: Tetradecanoyl-[acp] + NADP+ <=> trans-Tetradec-2-enoyl-[acp] + NADPH + H+ (R04967, EC 1.3.1.10). Catalysed by enoyl-[acyl-carrier protein] reductase I: C1H87_03480.
Step 25: Tetradecanoyl-[acp] + Malonyl-[acyl-carrier protein] => 3-Oxohexadecanoyl-[acp]. Tetradecanoyl-[acp] + Malonyl-[acyl-carrier protein] <=> 3-Oxohexadecanoyl-[acp] + CO2 + Acyl-carrier protein (R04968, EC 2.3.1.179, 2.3.1.41). Catalysed by 3-oxoacyl-[acyl-carrier-protein] synthase I: C1H87_13090, C1H87_13150; 3-oxoacyl-[acyl-carrier-protein] synthase II: fabF, C1H87_13070, C1H87_10880.
Step 26: 3-Oxohexadecanoyl-[acp] <=> (3R)-3-Hydroxypalmitoyl-[acyl-carrier protein]. (3R)-3-Hydroxypalmitoyl-[acyl-carrier protein] + NADP+ <=> 3-Oxohexadecanoyl-[acp] + NADPH + H+ (R04543, EC 1.1.1.100). Catalysed by 3-oxoacyl-[acyl-carrier protein] reductase: C1H87_13155, C1H87_06620, fabG, C1H87_16770.
Step 27: (3R)-3-Hydroxypalmitoyl-[acyl-carrier protein] <=> trans-Hexadec-2-enoyl-[acp]. (3R)-3-Hydroxypalmitoyl-[acyl-carrier protein] <=> trans-Hexadec-2-enoyl-[acp] + H2O (R04544, EC 4.2.1.59). Catalysed by 3-hydroxyacyl-[acyl-carrier-protein] dehydratase: C1H87_13035; UDP-3-O-[3-hydroxymyristoyl] N-acetylglucosamine deacetylase / 3-hydroxyacyl-[acyl-carrier-protein] dehydratase: C1H87_00560.
Step 28: trans-Hexadec-2-enoyl-[acp] <=> Hexadecanoyl-[acp]. Hexadecanoyl-[acp] + NAD+ <=> trans-Hexadec-2-enoyl-[acp] + NADH + H+ (R04969, EC 1.3.1.9). Catalysed by enoyl-[acyl-carrier protein] reductase I: C1H87_03480; enoyl-[acyl-carrier protein] reductase II: C1H87_03100. Alternatively: Hexadecanoyl-[acp] + NADP+ <=> trans-Hexadec-2-enoyl-[acp] + NADPH + H+ (R04970, EC 1.3.1.10). Catalysed by enoyl-[acyl-carrier protein] reductase I: C1H87_03480.

## Reaction sequence 2 (genes listed for only part of it)
Step 1: Acetyl-CoA <=> Malonyl-CoA. ATP + Acetyl-CoA + HCO3- <=> ADP + Orthophosphate + Malonyl-CoA (R00742, EC 6.4.1.2). Catalysed by acetyl-CoA carboxylase, biotin carboxylase subunit: accC (C1H87_12790); acetyl-CoA carboxylase carboxyl transferase subunit alpha: C1H87_03810; acetyl-CoA carboxylase carboxyl transferase subunit beta: C1H87_06940; acetyl-CoA carboxylase biotin carboxyl carrier protein: C1H87_12785.
Step 2: Malonyl-CoA => Malonyl-[acyl-carrier protein]. Malonyl-CoA + Acyl-carrier protein <=> CoA + Malonyl-[acyl-carrier protein] (R01626, EC 2.3.1.39). Catalysed by [acyl-carrier-protein] S-malonyltransferase: fabD (C1H87_08840).
Step 3: From the substrate of step 1: Acetyl-CoA => Acetyl-[acyl-carrier protein]. Reaction R01624. No gene is listed for this step.
Step 4: Acetyl-[acyl-carrier protein] + Malonyl-[acyl-carrier protein] => Acetoacetyl-[acp]. Reaction R04355 (C1H87_13090, C1H87_13150, fabF, C1H87_13070, C1H87_10880), as in step 1 of reaction sequence 1.
* Alternative to steps 3-4: Acetyl-CoA + Malonyl-[acyl-carrier protein] => Acetoacetyl-[acp]. Acetyl-CoA + Malonyl-[acyl-carrier protein] <=> Acetoacetyl-[acp] + CoA + CO2 (R10707, EC 2.3.1.180). Catalysed by 3-oxoacyl-[acyl-carrier-protein] synthase III: C1H87_05600, C1H87_16910, C1H87_12780, C1H87_13130, C1H87_20630.

## Further reactions
* Hexadecanoic acid => Palmitoyl-CoA. ATP + Hexadecanoic acid + CoA <=> AMP + Palmitoyl-CoA + Diphosphate (R01280, EC 6.2.1.3). Catalysed by long-chain-fatty-acid---CoA ligase: C1H87_19435.
* Acyl-[acyl-carrier protein] + Malonyl-[acyl-carrier protein] => 3-Oxoacyl-[acyl-carrier protein]. Acyl-[acyl-carrier protein] + Malonyl-[acyl-carrier protein] <=> 3-Oxoacyl-[acyl-carrier protein] + CO2 + Acyl-carrier protein (R02768, EC 2.3.1.179, 2.3.1.41). Catalysed by 3-oxoacyl-[acyl-carrier-protein] synthase I: C1H87_13090, C1H87_13150; 3-oxoacyl-[acyl-carrier-protein] synthase II: fabF, C1H87_13070, C1H87_10880.
* 3-Oxoacyl-[acyl-carrier protein] <=> (3R)-3-Hydroxyacyl-[acyl-carrier protein]. (3R)-3-Hydroxyacyl-[acyl-carrier protein] + NADP+ <=> 3-Oxoacyl-[acyl-carrier protein] + NADPH + H+ (R02767, EC 1.1.1.100). Catalysed by 3-oxoacyl-[acyl-carrier protein] reductase: C1H87_13155, C1H87_06620, fabG, C1H87_16770.
* (3R)-3-Hydroxyacyl-[acyl-carrier protein] <=> trans-2,3-Dehydroacyl-[acyl-carrier protein]. (3R)-3-Hydroxyacyl-[acyl-carrier protein] <=> trans-2,3-Dehydroacyl-[acyl-carrier protein] + H2O (R10208, EC 4.2.1.59). Catalysed by 3-hydroxyacyl-[acyl-carrier-protein] dehydratase: C1H87_13035; UDP-3-O-[3-hydroxymyristoyl] N-acetylglucosamine deacetylase / 3-hydroxyacyl-[acyl-carrier-protein] dehydratase: C1H87_00560.
* trans-2,3-Dehydroacyl-[acyl-carrier protein] <=> Acyl-[acyl-carrier protein]. Acyl-[acyl-carrier protein] + NAD+ <=> trans-2,3-Dehydroacyl-[acyl-carrier protein] + NADH + H+ (R01403, EC 1.3.1.9). Catalysed by enoyl-[acyl-carrier protein] reductase I: C1H87_03480; enoyl-[acyl-carrier protein] reductase II: C1H87_03100.
* trans-2,3-Dehydroacyl-[acyl-carrier protein] <=> Acyl-[acyl-carrier protein]. Acyl-[acyl-carrier protein] + NADP+ <=> trans-2,3-Dehydroacyl-[acyl-carrier protein] + NADPH + H+ (R01404, EC 1.3.1.10). Catalysed by enoyl-[acyl-carrier protein] reductase I: C1H87_03480.
* Hexadecanoyl-[acp] + Malonyl-[acyl-carrier protein] => 3-Oxostearoyl-[acp]. Hexadecanoyl-[acp] + Malonyl-[acyl-carrier protein] <=> 3-Oxostearoyl-[acp] + Acyl-carrier protein + CO2 (R07762, EC 2.3.1.179, 2.3.1.41). Catalysed by 3-oxoacyl-[acyl-carrier-protein] synthase I: C1H87_13090, C1H87_13150; 3-oxoacyl-[acyl-carrier-protein] synthase II: fabF, C1H87_13070, C1H87_10880.
* 3-Oxostearoyl-[acp] <=> (3R)-3-Hydroxyoctadecanoyl-[acyl-carrier protein]. 3-Oxostearoyl-[acp] + NADPH + H+ <=> (3R)-3-Hydroxyoctadecanoyl-[acyl-carrier protein] + NADP+ (R07763, EC 1.1.1.100). Catalysed by 3-oxoacyl-[acyl-carrier protein] reductase: C1H87_13155, C1H87_06620, fabG, C1H87_16770.
* (3R)-3-Hydroxyoctadecanoyl-[acyl-carrier protein] <=> (2E)-Octadecenoyl-[acp]. (3R)-3-Hydroxyoctadecanoyl-[acyl-carrier protein] <=> (2E)-Octadecenoyl-[acp] + H2O (R07764, EC 2.3.1.-, 4.2.1.-). Catalysed by 3-hydroxyacyl-[acyl-carrier-protein] dehydratase: C1H87_13035.
* (2E)-Octadecenoyl-[acp] <=> Octadecanoyl-[acyl-carrier protein]. (2E)-Octadecenoyl-[acp] + NADH + H+ <=> Octadecanoyl-[acyl-carrier protein] + NAD+ (R07765, EC 1.3.1.9). Catalysed by enoyl-[acyl-carrier protein] reductase I: C1H87_03480; enoyl-[acyl-carrier protein] reductase II: C1H87_03100.
* Octadecanoyl-[acyl-carrier protein] => Oleoyl-[acyl-carrier protein]. Octadecanoyl-[acyl-carrier protein] + 2 Reduced ferredoxin + Oxygen + 2 H+ <=> Oleoyl-[acyl-carrier protein] + 2 Oxidized ferredoxin + 2 H2O (R03370, EC 1.14.19.2). Catalysed by acyl-[acyl-carrier protein] desaturase: C1H87_11455.
* Hexadecanoyl-[acp] => Hexadecenoyl-[acyl-carrier protein]. Hexadecanoyl-[acp] + 2 Reduced ferredoxin + Oxygen + 2 H+ <=> Hexadecenoyl-[acyl-carrier protein] + 2 Oxidized ferredoxin + 2 H2O (R08161, EC 1.14.19.2). Catalysed by acyl-[acyl-carrier protein] desaturase: C1H87_11455.
* Long-chain fatty acid => Long-chain acyl-CoA. ATP + Long-chain fatty acid + CoA <=> AMP + Diphosphate + Long-chain acyl-CoA (R00390, EC 6.2.1.3). Catalysed by long-chain-fatty-acid---CoA ligase: C1H87_19435.

## Other genes on the map
* C1H87_13075: acyl carrier protein [K02078]
* C1H87_13145: acyl carrier protein [K02078]
* C1H87_13245: acyl carrier protein [K02078]
* C1H87_00355: acyl carrier protein [K02078]

This pathway is Fatty acid biosynthesis - Flavivirga eckloniae.
KEGG pathway fek00061
Class: Metabolism > Lipid metabolism

## Modules complete in this genome
* beta-Oxidation, acyl-CoA synthesis (M00086)
* Fatty acid biosynthesis, initiation (M00082)
* Fatty acid biosynthesis, elongation (M00083)
